Hydrogen sulfide biosynthesis in Paenibacillus methanolicus

Class: Sulfur metabolism. Proteins placed by automatic annotation (unreviewed entries).

Sub-pathway: sulfite from sulfate
Step 2 of 3: adenylyl-sulfate kinase (EC 2.7.1.25). Genes: cysC (BCM02_103126, A0A5S5CAU1)
  adenosine 5'-phosphosulfate + ATP = 3'-phosphoadenylyl sulfate + ADP + H(+) [RHEA:24152]

Sub-pathway: hydrogen sulfide from sulfite (NADPH route)
Step 1 of 1: assimilatory sulfite reductase (NADPH) (EC 1.8.1.2). Genes: cysI (BCM02_10356, A0A5S5CAG4)
  hydrogen sulfide + 3 NADP(+) + 3 H2O = sulfite + 3 NADPH + 4 H(+) [RHEA:13801]
